TCA cycle, glyoxylate bypass in Pseudomonas putida KT2440

Genome GCF_000007565.2 (Gammaproteobacteria); 2 of 2 orthologous groups present.

- AceA, Isocitrate lyase (COG2224; EC 4.1.3.1): PP_RS21395 (WP_010954897.1, 441 aa)
- AceB, Malate synthase (COG2225; EC 2.3.3.9): PP_RS01890 (WP_010951708.1, 725 aa)
